D-tagatose 6-phosphate degradation in Paenibacillus xylanivorans

Class: Carbohydrate metabolism. Proteins placed by automatic annotation (unreviewed entries).

Sub-pathway: D-glyceraldehyde 3-phosphate and glycerone phosphate from D-tagatose 6-phosphate
Step 1 of 2: tagatose-6-phosphate kinase (EC 2.7.1.144). Genes: AMS66_16500 (A0A0M9BNY5), AMS66_26105 (A0A0N0C2R3)
  D-tagatofuranose 6-phosphate + ATP = D-tagatofuranose 1,6-bisphosphate + ADP + H(+) [RHEA:12420]
